Exchange and demand reactions in Microbacterium barkeri 2011 R4
Subsystem of EMBL GEMs Microbacterium barkeri 2011 R4, a genome-scale metabolic model of Microbacterium barkeri 2011 R4. It holds 157 reactions.

Boundary reactions, extracellular space, both ways: (S)-Propane-1,2-diol; D-Glucose; H2O; Meso-2,6-Diaminoheptanedioate; 2-Dehydro-D-gluconate; H+; 2-Phosphoglycolate; L-Leucine; 3 Hydroxyphenylacetic acid; L-Alanine; Chloride; L-Arabinose; L Arabinitol; 4-Aminobutanoate; Acetoacetate; Acetaldehyde; Choline; Phosphate; Adenosine; Inosine; Ammonium; L-Malate; D-Alanyl-D-alanine; L-Asparagine; D-Alanine; L-Glutamine; Glycine; L-Serine; L-Threonine; L-Arginine; AMP; Cys-Gly; Maltose; Amylose (n=300 repeat units, alpha-1,4-glc); D Arabinose; Fe3+; L-Lysine; Ornithine; L-Aspartate; Arsenite; Arsenate; Potassium; L-Proline; Beta-Alanine; Cellobiose; Methanol; Alpha Methyl D glucoside; Beta Methylglucoside; Calcium; Catechol; Choline sulfate; Citrate; Magnesium; Mn2+; Co2+; Zinc; Succinate; Formate; CMP; CO2; L-Carnitine; Cytosine; Cu2+; O2; L-Glutamate; Cytidine; Deoxyadenosine; DAMP; Decanoate (n-C10:0); DCMP; Deoxycytidine; 2-Dehydro-3-deoxy-D-gluconate; DGMP; D-Lactate; Deoxyribose; D-Serine; DTMP; D-Galacturonate; Octadecenoate (n-C18:1); Ethanolamine; Fe2+; Enterochelin; Fe-enterobactin; D-Fructose; Fumarate; D-Galactonate; D-Gluconate; D Gluconate; D-Glucuronate; Beta-1,3/1,4-glucan (Barley, n=6, Glc beta1->3,4 Glc); Beta-1,3/1,4-glucan (Barley, n=4, Glc beta1->3,4 Glc); D-Glutamate; Glycerol 3-phosphate; D-Glyceraldehyde; Glycine betaine; Glycolate; Glycogen (n=1500 repeat units) (glc alpha 1,4/6 glc); Glycerol; GMP; Guanosine; Guanine; Hydrogen sulfide; Protoheme; Hexanesulfonate; L-Histidine; 4-Hydroxyphenylacetate; Hypoxanthine; Taurine; Isocitrate; IMP; Alpha L Arabinan; Lactose; L-Lactate; Laminaribiose; Maltoheptaose; Mannotetraose; Two linked disacharide pentapeptide murein units (uncrosslinked, middle of chain); Two disacharide linked murein units, pentapeptide crosslinked tetrapeptide (A2pm->D-ala) (middle of chain); Two disacharide linked murein units, pentapeptide corsslinked tripeptide (A2pm->A2pm) (middle of chain); Three linked disacharide pentapeptide murein units (uncrosslinked, middle of chain); Three disacharide linked murein units (pentapeptide crosslinked tetrapeptide (A2pm->D-ala) tetrapeptide corsslinked tetrapeptide (A2pm->D-ala)) (middle of chain); L-Methionine; D-Mannitol; Undecaprenyl-diphospho-N-acetylmuramoyl-(N-acetylglucosamine)-L-ala-D-glu-meso-2,6-diaminopimeloyl-D-ala-D-ala; Undecaprenyl diphosphate; Methanesulfonate; NMN; Nitrite; UMP; Uridine; Undecaprenyl diphosphate galactose-rhamnose-mannose-abequose-acetyl; Octanoate (n-C8:0); (R)-Pantothenate; Propionate (n-C3:0); L-Prolinylglycine; Putrescine; Sulfate; L-Tyrosine; Spermidine; Urea; D-Ribose; L-Rhamnose; D-Sorbitol; Shikimate; L-tartrate; Thiamin; Trehalose; Thiosulfate; Uracil; Xanthosine 5'-phosphate.
Boundary reactions, extracellular space, both ways: Xanthosine; Xylan (4 backbone units, 1 glcur side chain); Xylotriose; D-Xylose; Xylobiose; L-Xylulose.
Boundary reactions, cytosol, leaves the system: Siroheme.